Gluconeogenesis in Aedoeadaptatus nemausensis

Class: Carbohydrate biosynthesis. Proteins placed by automatic annotation (unreviewed entries).

Member: fructose-bisphosphatase (EC 3.1.3.11). Genes: fbp (PEPNEM18_00901, A0A6V6Y341)
  beta-D-fructose 1,6-bisphosphate + H2O = beta-D-fructose 6-phosphate + phosphate [RHEA:11064]
Member: pyruvate, water dikinase (EC 2.7.9.2). Genes: PEPNEM18_00245 (A0A6V6XZ33)
  pyruvate + ATP + H2O = phosphoenolpyruvate + AMP + phosphate + 2 H(+) [RHEA:11364]
Member: triose-phosphate isomerase (EC 5.3.1.1). Genes: tpiA (PEPNEM18_01326, A0A6V6Y6F1)
  D-glyceraldehyde 3-phosphate = dihydroxyacetone phosphate [RHEA:18585]
Member: L-serine ammonia-lyase (EC 4.3.1.17). Genes: PEPNEM18_00856 (A0A6V6Y261)
  L-serine = pyruvate + NH4(+) [RHEA:19169]
